Target: CTXN1
Organism: Homo sapiens
Evidence: text mining, prediction, high-throughput screens or automatic expansion of pathway diagrams; not curated as such by hand
Identifier: P60606
Protein name: Cortexin-1

Text-mined or predicted regulation:
Transcription factors without a cited paper, each regulates transcription of CTXN1: CEBPB, EP300, HDAC2, MYC, RFX5, RXRA, SMARCC1, TCF4, USF1 [ENCODE-distal]; CTCF [ENCODE-proximal, PAZAR, DoRothEA confidence D]; FOXP1, STAT1 [PAZAR, DoRothEA confidence D]

Intercellular roles and location: plasma membrane transmembrane, transmembrane, transmembrane predicted